Acarbose and validamycin biosynthesis - Chryseobacterium daecheongense
KEGG pathway cdae00525
Organism: Chryseobacterium daecheongense (Prokaryotes > Bacteria > Bacteroidota > Chryseobacterium)
Projected from a reference pathway through KEGG orthologs, so not all of it need apply to this organism.
Class: Metabolism > Biosynthesis of other secondary metabolites

## Reactions
- D-Glucose 1-phosphate => dTDP-glucose. dTTP + D-Glucose 1-phosphate <=> Diphosphate + dTDP-glucose (R02328, EC 2.7.7.24). Catalysed by glucose-1-phosphate thymidylyltransferase: MUU74_02590, rfbA (MUU74_03540).
- dTDP-glucose => dTDP-4-oxo-6-deoxy-D-glucose. dTDP-glucose <=> dTDP-4-oxo-6-deoxy-D-glucose + H2O (R06513, EC 4.2.1.46). Catalysed by dTDP-glucose 4,6-dehydratase: rfbB (MUU74_03535).

## Compounds on the reference map, across all species
D-Glucose 1-phosphate; dTDP-glucose; dTDP-4-amino-4,6-dideoxy-D-glucose; Acarbose; dTDP-4-oxo-6-deoxy-D-glucose; Validamycin A; 2-epi-5-epi-Valiolone; 2-epi-5-epi-Valiolone 7-phosphate; 5-epi-Valiolone 7-phosphate; 5-epi-Valiolone; 2-Keto-5-epi-valiolone; Valienone; Valienone 7-phosphate; Salbostatin; Cetoniacytone A; Validoxylamine A; alpha-D-Sedoheptulopyranose 7-phosphate; Acarbose 7IV-phosphate; 5-epi-Valiolol 7-phosphate; 1-epi-Valienol 7-phosphate; 1,7-Diphospho-1-epi-valienol; NDP-1-epi-valienol 7-phosphate; dTDP-acarviose-7-phosphate; 1-epi-Valienol 1-phosphate; NDP-1-epi-valienol; Salbostatin 6'-phosphate; Validamine 7-phosphate; Validone 7-phosphate; Validoxylamine A 7'-phosphate; 2-Amino-5-epi-valiolone; 2-Aminovalienone; Cetoniacytone B; Validamycin B; Valienol 1-phosphate; GDP-valienol; Valienol 7-phosphate

## Related pathways
- Pentose phosphate pathway; Amino sugar and nucleotide sugar metabolism
